Lysine biosynthesis II

Organism: Vigna angularis
Source: Plant Reactome R-VAN-1119283; GO: obsolete L-lysine biosynthetic process via diaminopimelate and L-2-acetamido-6-oxoheptanedioate (GO:0033360)

Inferred computationally, by protein orthology, from the curated rice pathway; names of forms and residue numbers follow that pathway's proteins.

Part of: Amino acid biosynthesis

Steps, following the curated links (steps without a link are placed after those that make their inputs):

(1) aspartate kinase
Inputs: L-Asp + ATP
Outputs: L-aspartyl-4-phosphate + ADP
Compartment: cytosol
Enzyme or catalyst: aspartate kinase, aspartate kinase activity (EC 2.7.2.4)
Where:
  L-Asp = L-aspartate(1-)
  L-aspartyl-4-phosphate = 4-phospho-L-aspartic acid
  aspartate kinase = any of LR48_Vigan10g172500, Homologues of bifunctional aspartokinase/homoserine dehydrogenase (LOC_OS08G25390.1)
  Homologues of bifunctional aspartokinase/homoserine dehydrogenase (LOC_OS08G25390.1) = any of LR48_Vigan102s007300, LR48_Vigan01g116000
Leads to: step 2
Leads on, in another pathway, to: aspartate-semialdehyde dehydrogenase plastidic (in Lysine biosynthesis VI)

(2) aspartate-semialdehyde dehydrogenase
Inputs: L-aspartyl-4-phosphate + NADPH + H+
Outputs: L-aspartate-semialdehyde + NADP+ + Pi
Compartment: cytosol
Enzyme or catalyst: aspartate-semialdehyde dehydrogenase, aspartate-semialdehyde dehydrogenase (NADP+) activity (EC 1.2.1.11)
Where:
  L-aspartate-semialdehyde = L-aspartic 4-semialdehyde
  aspartate-semialdehyde dehydrogenase = any of LOC108335101, LOC108323390
Leads to: step 3
Leads on, in another pathway, to: homoserine dehydrogenase (in Homoserine biosynthesis)

(3) dihydrodipicolinate synthase
Inputs: L-aspartate-semialdehyde + PYR
Outputs: L-2,3-dihydrodipicolinate + 2 H2O
Compartment: cytosol
Enzyme or catalyst: Homologues of dihydrodipicolinate synthase (LOC_OS04G48540.1), 4-hydroxy-tetrahydrodipicolinate synthase activity (EC 4.3.3.7)
Where:
  PYR = pyruvate
  L-2,3-dihydrodipicolinate = (S)-2,3-dihydrodipicolinic acid
  Homologues of dihydrodipicolinate synthase (LOC_OS04G48540.1) = any of LOC108335934, LOC108329759
Leads to: step 4
Leads on, in another pathway, to: dihydrodipicolinate reductase plastidic (in Lysine biosynthesis VI)

(4) dihydrodipicolinate reductase
Inputs: L-2,3-dihydrodipicolinate + NAD(P)H + H+
Outputs: tetrahydrodipicolinate + NAD(P)+
Compartment: cytosol
Enzyme or catalyst: dihydrodipicolinate reductase, 4-hydroxy-tetrahydrodipicolinate reductase activity (EC 1.17.1.8)
Where:
  NAD(P)H = any of NADH, NADPH
  tetrahydrodipicolinate = (S)-2,3,4,5-tetrahydrodipicolinate(2-)
  NAD(P)+ = any of NAD+, NADP+
  dihydrodipicolinate reductase = any of LR48_Vigan02g215200, LOC108335101, LR48_Vigan03g035800, LR48_Vigan04g258600, Homologues of glyceraldehyde-3-phosphate dehydrogenase (LOC_OS04G40950.1), LOC108334025, Homologues of glyceraldehyde-3-phosphate dehydrogenase (LOC_OS08G03290.1)
  Homologues of glyceraldehyde-3-phosphate dehydrogenase (LOC_OS04G40950.1) = any of LOC108329622, LR48_Vigan10g210700, LR48_Vigan04g150200
  Homologues of glyceraldehyde-3-phosphate dehydrogenase (LOC_OS08G03290.1) = any of LOC108329622, LR48_Vigan10g210700, LR48_Vigan04g150200
Leads on, in another pathway, to: diaminopimelate aminotransferase plastidic (in Lysine biosynthesis VI)

(5) diaminopimelate decarboxylase
Inputs: meso-diaminopimelate
Outputs: CO2 + L-Lys
Compartment: cytosol
Enzyme or catalyst: LR48_Vigan641s010600, diaminopimelate decarboxylase activity (EC 4.1.1.20)
Where:
  meso-diaminopimelate = meso-2,6-diaminopimelic acid
  L-Lys = L-lysinium(1+)

Participating genes (15): LOC108323390, LOC108329622, LOC108329759, LOC108334025, LOC108335101, LOC108335934, LR48_Vigan01g116000, LR48_Vigan02g215200, LR48_Vigan03g035800, LR48_Vigan04g150200, LR48_Vigan04g258600, LR48_Vigan102s007300, LR48_Vigan10g172500, LR48_Vigan10g210700, LR48_Vigan641s010600